Znf296
Organism: Mus musculus (translated from human by orthology)
Identifier: E9Q6W4
Protein name: Zinc finger protein 296

Regulation collected from pathway and interaction resources:
- Hif1a (Hypoxia-inducible factor 1-alpha) regulates transcription of Znf296 [HTRIdb; PMID 19828020]